EMBL GEMs Zhongshania aliphaticivorans SM2: Aromatic Compounds Degradation, B Ketoadipate pathway
Organism: Zhongshania aliphaticivorans SM2
7 reactions and 4 genes.
The model file names no subsystems; reactions are grouped by the subsystem or pathway that their identifiers have in BiGG, VMH, KEGG or MetaCyc, so a group may be only a fragment of its pathway.

- H+ + NADH + O2 + Benzoate -> NAD+ + Cis-1,2-Dihydroxycyclohexa-3,5-diene-1-carboxylate in the cytosol. Benzoate 1,2-dioxygenase (EC 1.14.12.10), no gene assigned.
- NAD+ + Cis-1,2-Dihydroxycyclohexa-3,5-diene-1-carboxylate -> CO2 + NADH + Catechol in the cytosol. 1,2-dihydrodihydroxybenzoate dehydrogenase (EC 1.3.1.25), encoded by AZF00_RS03850 [WP_008246040_1].
- O2 + 3,4-Dihydroxybenzoate -> 2 H+ + Cis,cis-Butadiene-1,2,4-tricarboxylate in the cytosol. Protocatechuate 3 4 dioxygenase (EC 1.13.11.3), no gene assigned.
- H+ + Cis,cis-Butadiene-1,2,4-tricarboxylate -> 4-Carboxymuconolactone in the cytosol. MUCCY kt (EC 5.5.1.2), no gene assigned.
- H+ + 4-Carboxymuconolactone -> CO2 + 5-Oxo-4,5-dihydrofuran-2-acetate in the cytosol. 4CMLCL kt (EC 4.1.1.44), encoded by AZF00_RS02480 [WP_008248183_1].
- H2O + 5-Oxo-4,5-dihydrofuran-2-acetate -> H+ + 3-Oxoadipate in the cytosol. 3-oxoadipate enol-lactone hydrolase (EC 3.1.1.24), encoded by AZF00_RS12750 [WP_008248774_1] or AZF00_RS12130 [WP_008248995_1].
- Succinyl-CoA + 3-Oxoadipate -> 3-Oxoadipyl-CoA + Succinate in the cytosol. 3-oxoadipate CoA-transferase (EC 2.8.3.6), no gene assigned.

Genes: AZF00_RS02480, AZF00_RS03850, AZF00_RS12750, AZF00_RS12130